Clusters of the STRING functional association network
Organism: Paraburkholderia tropica
Each line gives the genes, then the name.

SEK02442.1, SEK02451.1, SEK02459.1, SEK02466.1, SEK02481.1, SEK02492.1, SEK02502.1, SEK02511.1 -> Mixed, incl. Chitinase class I, and Other types of O-glycan biosynthesis
SEK02520.1, SEK02529.1, SEK02537.1, SEK02548.1, SEK02556.1, SEK02566.1, SEK02586.1, SEK02592.1 -> Uncharacterized
SEK02602.1, SEK02622.1, SEK02629.1, SEK02638.1, SEK02646.1 -> Uncharacterized
SEK13139.1, SEK13142.1, SEK13145.1, SEK13147.1, SEK13066.1, SEK13070.1, SEK13074.1, SEK13077.1, SEK13080.1, SEK13083.1, SEK13085.1, SEK13087.1, SEK13089.1, SEK13092.1, SEK13097.1, SEK13100.1, SEK13103.1, SEK13106.1, SEK13108.1, SEK13110.1, SEK13117.1, SEK13120.1, SEK13124.1, SEK13127.1, SEK13129.1, SEK13133.1, SEK13136.1 -> Mostly uncharacterized, incl. Protein of unknown function DUF3717, and Type II/IV secretion system protein
SEK13139.1, SEK13142.1, SEK13145.1, SEK13147.1, SEK13089.1, SEK13100.1, SEK13103.1, SEK13106.1, SEK13108.1, SEK13110.1, SEK13117.1, SEK13120.1, SEK13124.1, SEK13127.1, SEK13129.1, SEK13133.1, SEK13136.1 -> Mostly uncharacterized, incl. Type II/IV secretion system protein, and UvrD-like helicase C-terminal domain
SEJ58729.1, SEJ58752.1, SEJ58772.1, SEJ84694.1, SEJ96581.1, SEJ96590.1, SEK02078.1 -> Acyl-CoA dehydrogenase family member 10/11, N-terminal, and Acyl-CoA dehydrogenase/oxidase C-terminal
SEK13106.1, SEK13108.1, SEK13110.1, SEK13117.1, SEK13120.1, SEK13124.1, SEK13127.1, SEK13129.1, SEK13133.1, SEK13136.1 -> Mixed, incl. Type II/IV secretion system protein, and DNA integration
SEK13108.1, SEK13110.1, SEK13120.1, SEK13124.1, SEK13127.1 -> Mixed, incl. DNA integration, and Protein transmembrane transport
SEK13066.1, SEK13070.1, SEK13074.1, SEK13077.1, SEK13080.1, SEK13083.1, SEK13085.1 -> Uncharacterized
SEJ71809.1, SEJ71833.1, SEJ71845.1, SEK15412.1, SEK15414.1, SEK15416.1 -> Mixed, incl. MlaA lipoprotein, and Protein of unknown function DUF3331
SEK13150.1, SEK13152.1, SEK13155.1, SEK13158.1, SEK13162.1 -> Mixed, incl. Bactofilin A/B
SEK12999.1, SEK13002.1, SEK13004.1, SEK13007.1, SEK13010.1 -> Mixed, incl. Methyltransferase activity
SEK09073.1, SEK09078.1, SEK09082.1, SEK09057.1, SEK09060.1 -> Mixed, incl. MaoC like domain, and acetyl-CoA hydrolase activity
SEJ70727.1, SEJ70747.1, SEJ70765.1, SEJ70787.1, SEJ70804.1 -> Mixed, incl. Acyl-CoA dehydrogenase, C-terminal domain, and Enoyl-(Acyl carrier protein) reductase
SEI87307.1, SEI93623.1, SEI93697.1, SEI81829.1, ackA, SEI99311.1, SEJ23530.1, SEJ32638.1, SEJ32788.1, SEJ32338.1, SEJ49435.1, SEJ45831.1, SEJ46759.1, SEJ70708.1, SEJ85734.1, SEJ94542.1, SEK05210.1, SEK06504.1, SEK06638.1, SEK06646.1, SEK06939.1, SEK07548.1, acsA, SEK12787.1, SEK12664.1, SEK13883.1, prpE, SEK15164.1 -> beta-Alanine metabolism, and acetyl-CoA biosynthetic process
SEI87307.1, SEI93623.1, SEI81829.1, ackA, SEI99311.1, SEJ32788.1, SEJ49435.1, SEJ46759.1, SEJ70708.1, SEJ94542.1, SEK05210.1, SEK06504.1, SEK06638.1, SEK06646.1, SEK06939.1, SEK07548.1, acsA, SEK12787.1, SEK12664.1, SEK13883.1, prpE, SEK15164.1 -> beta-Alanine metabolism, and acetyl-CoA biosynthetic process
SEI87307.1, SEI93623.1, SEI81829.1, ackA, SEI99311.1, SEJ32788.1, SEJ49435.1, SEJ70708.1, SEJ94542.1, SEK06504.1, SEK06638.1, SEK06646.1, SEK06939.1, acsA, SEK13883.1, prpE, SEK15164.1 -> acetyl-CoA biosynthetic process, and beta-Alanine metabolism
SEI93623.1, SEJ32788.1, SEJ49435.1, SEJ70708.1, SEJ94542.1, SEK06504.1, SEK06638.1, SEK06646.1, SEK06939.1, acsA, SEK13883.1, prpE -> Mixed, incl. AMP binding, and Methylmalonate-semialdehyde dehydrogenase
SEI93623.1, SEJ32788.1, SEJ70708.1, SEK06939.1, prpE -> AMP binding, and ATP-grasp domain
SEI87307.1, SEI81829.1, ackA, SEI99311.1, SEK15164.1 -> acetyl-CoA biosynthetic process, and Acylphosphatase
SEI93697.1, SEJ23530.1, SEJ32638.1, SEJ32338.1, SEJ45831.1, SEJ85734.1 -> NAD-binding of NADP-dependent 3-hydroxyisobutyrate dehydrogenase, and Enoyl-CoA hydratase/isomerase domain
SEI99364.1, SEJ10243.1, SEI99978.1, SEJ20548.1, SEJ21800.1, SEJ23336.1, SEJ16325.1, SEJ38209.1, accD, SEJ58573.1, SEJ75271.1, acpP-2, fabG-2, SEJ75326.1, fabH, SEJ84935.1, SEJ85247.1, accA, SEJ90514.1, fabZ, SEJ95842.1, SEJ95863.1, SEJ99195.1, SEJ99209.1, SEJ99214.1, SEK09169.1, SEK09935.1, SEK09940.1, SEK11281.1, SEK14445.1, SEK14447.1, SEK15459.1 -> Mixed, incl. Fatty acid biosynthesis, and Biotin-requiring enzyme
SEI99364.1, SEJ10243.1, SEI99978.1, SEJ20548.1, SEJ21800.1, SEJ23336.1, SEJ16325.1, SEJ38209.1, accD, SEJ58573.1, SEJ75271.1, acpP-2, fabG-2, SEJ75326.1, fabH, SEJ84935.1, accA, SEJ90514.1, fabZ, SEJ99195.1, SEJ99209.1, SEJ99214.1, SEK09935.1, SEK09940.1, SEK14445.1, SEK14447.1, SEK15459.1 -> Mixed, incl. Fatty acid biosynthesis, and Biotin-requiring enzyme
SEI99978.1, SEJ21800.1, SEJ23336.1, SEJ16325.1, accD, SEJ75271.1, acpP-2, fabG-2, SEJ75326.1, fabH, accA, SEJ90514.1, fabZ, SEJ99195.1, SEJ99209.1, SEJ99214.1, SEK09935.1, SEK09940.1, SEK14445.1, SEK14447.1 -> Fatty acid biosynthesis, and Biotin-requiring enzyme
SEJ21800.1, SEJ23336.1, accD, accA, SEJ99195.1, SEJ99214.1, SEK09935.1, SEK09940.1, SEK14445.1, SEK14447.1 -> acetyl-CoA carboxylase complex, and Biotin carboxylation domain
SEJ23336.1, accD, accA, SEK14445.1, SEK14447.1 -> malonyl-CoA metabolic process, and Biotin-binding site
SEJ75271.1, acpP-2, fabG-2, SEJ75326.1, fabH, SEJ90514.1, fabZ -> Fatty acid biosynthesis, and Acyl transferase domain
SEJ20548.1, SEJ38209.1, SEJ58573.1, SEJ84935.1, SEK15459.1 -> KR domain
SEJ23984.1, SEJ24007.1, SEJ24029.1, acpP, SEJ24072.1, SEJ24091.1, SEJ24114.1, SEJ24178.1, SEJ24201.1, SEJ24222.1, SEJ24245.1, SEJ24270.1, fabG, SEJ24350.1, SEJ24381.1, SEJ24407.1, SEJ24431.1, SEJ24469.1, SEJ24500.1, SEJ99668.1, SEJ99676.1, SEJ99683.1, SEJ99693.1, SEJ99700.1, SEJ99709.1, SEJ99718.1, SEJ99725.1, SEJ99734.1, SEJ99740.1, SEJ99748.1, SEJ99755.1, SEJ99762.1 -> Mixed, incl. Fatty acid biosynthetic process, and 3-hydroxylacyl-(acyl carrier protein) dehydratase, predicted
SEJ23984.1, SEJ24007.1, SEJ24029.1, acpP, SEJ24072.1, SEJ24091.1, SEJ24114.1, SEJ24178.1, SEJ24201.1, SEJ24222.1, SEJ24245.1, SEJ24270.1, fabG, SEJ24350.1, SEJ24381.1 -> Mixed, incl. Beta-ketoacyl synthase, N-terminal, and Acyl carrier activity
SEJ23984.1, SEJ24029.1, acpP, SEJ24091.1, SEJ24245.1 -> Acyl carrier activity, and Beta-ketoacyl synthase, N-terminal
SEJ24007.1, SEJ24072.1, SEJ24114.1, SEJ24178.1, SEJ24201.1, SEJ24222.1, SEJ24270.1 -> Mixed, incl. Acylglycerol O-acyltransferase activity, and Acyl-CoA thioester hydrolase YbgC/YbaW family
SEJ99683.1, SEJ99693.1, SEJ99700.1, SEJ99709.1, SEJ99718.1, SEJ99725.1, SEJ99734.1, SEJ99740.1, SEJ99748.1, SEJ99755.1 -> Mixed, incl. Beta-ketoacyl synthase, N-terminal domain, and 3-hydroxylacyl-(acyl carrier protein) dehydratase, predicted
SEJ99683.1, SEJ99700.1, SEJ99740.1, SEJ99748.1, SEJ99755.1 -> Mixed, incl. Beta-ketoacyl synthase, N-terminal domain, and 3-hydroxylacyl-(acyl carrier protein) dehydratase, predicted
SEJ99693.1, SEJ99709.1, SEJ99718.1, SEJ99725.1, SEJ99734.1 -> Mixed, incl. Membrane transport protein MMPL domain, and Bacterial lipid A biosynthesis acyltransferase
SEI88547.1, SEI99461.1, SEJ10142.1, SEJ10180.1, SEJ21196.1, SEJ21366.1, SEJ37563.1, SEJ38335.1, SEJ39510.1, SEJ41621.1, SEJ32308.1, SEJ48808.1, SEJ46183.1, SEJ60276.1, SEJ60394.1, SEJ57123.1, SEJ57923.1, SEJ58524.1, SEJ65842.1, SEJ66125.1, SEJ86153.1, SEJ86171.1, SEJ83588.1, SEK02924.1, SEK03353.1, SEK05417.1, SEK05421.1, SEK04465.1, SEK04649.1, SEK07922.1, SEK09103.1, SEK09791.1, SEK11848.1, SEK12685.1, SEK13055.1, SEK13062.1, SEK13537.1, SEK13739.1, SEK13778.1, SEK13787.1, SEK13790.1, SEK13793.1, SEK13800.1, SEK13806.1, SEK13809.1, SEK14506.1, SEK14578.1, SEK14612.1, SEK15114.1, SEK15626.1, SEK15627.1 -> Short-chain dehydrogenase/reductase SDR, and AMP-binding enzyme
SEI88547.1, SEJ10142.1, SEJ10180.1, SEJ38335.1, SEJ41621.1, SEJ48808.1, SEJ57123.1, SEJ86153.1, SEK07922.1, SEK09103.1, SEK11848.1, SEK12685.1, SEK13055.1, SEK13062.1, SEK13739.1, SEK13778.1, SEK13787.1, SEK13790.1, SEK13793.1, SEK13800.1, SEK13806.1, SEK13809.1, SEK14578.1, SEK14612.1 -> Mixed, incl. Condensation domain, and Cytochrome P450
SEI88547.1, SEJ10142.1, SEJ10180.1, SEK07922.1, SEK09103.1, SEK12685.1, SEK13062.1, SEK13778.1, SEK13787.1, SEK13790.1, SEK13793.1, SEK13800.1, SEK13806.1, SEK13809.1, SEK14578.1 -> Condensation domain, and Cytochrome P450
SEI88547.1, SEJ10142.1, SEJ10180.1, SEK07922.1, SEK09103.1, SEK12685.1, SEK13062.1, SEK13793.1, SEK13800.1, SEK14578.1 -> Cytochrome P450, and Condensation domain
SEI88547.1, SEK09103.1, SEK13062.1, SEK13793.1, SEK13800.1 -> Cytochrome P450, and Phosphopantetheine binding
